# Amh
Organism: Rattus norvegicus (translated from human by orthology)
Evidence: text mining, prediction, high-throughput screens or automatic expansion of pathway diagrams; not curated as such by hand
Identifier: P49000
Protein name: Anti-Muellerian hormone

Text-mined or predicted regulation:
A0A0G2JSI8 regulates transcription of Amh [HTRIdb, RegNetwork, TRED, DoRothEA confidence D; PMID 20610535]
A6HE26 induces transcription of Amh [ExTRI; PMID 10741423]
Transcription factors without a cited paper, each regulates transcription of Amh: A0A8I6A7Z0, A6KCU0, Rara, Sp1, Tp53 [RegNetwork, TRED, DoRothEA confidence D]